EMBL GEMs Alcanivorax borkumensis SK2: Fatty acid activation
Organism: Alcanivorax borkumensis SK2
4 reactions and 3 genes.
The model file names no subsystems; reactions are grouped by the subsystem or pathway that their identifiers have in BiGG, VMH, KEGG or MetaCyc, so a group may be only a fragment of its pathway.

- ATP + CoA + Hexadecanoate (n-C16:0) -> AMP + Palmitoyl-CoA (n-C16:0CoA) + Diphosphate in the cytosol. Fatty acid  CoA ligase  hexadecanoate (EC 6.2.1.3), encoded by WP_011587481.1 or WP_011587662.1 or WP_011589087.1.
- ATP + CoA + Hexadecenoate (n-C16:1) -> AMP + Hexadecenoyl-CoA (n-C16:1CoA) + Diphosphate in the cytosol. Fatty acid  CoA ligase  hexadecenoate, encoded by WP_011587481.1.
- ATP + CoA + Octadecanoate (n-C18:0) -> AMP + Diphosphate + Stearoyl-CoA (n-C18:0CoA) in the cytosol. Fatty acid  CoA ligase  octadecanoate (EC 6.2.1.3), encoded by WP_011589087.1.
- ATP + CoA + Octadecenoate (n-C18:1) -> AMP + Octadecenoyl-CoA (n-C18:1CoA) + Diphosphate in the cytosol. Fatty acid  CoA ligase  octadecenoate, encoded by WP_011587481.1.